Glycolysis in Desulfamplus magnetovallimortis

Class: Carbohydrate degradation. Proteins placed by automatic annotation (unreviewed entries).

Sub-pathway: D-glyceraldehyde 3-phosphate and glycerone phosphate from D-glucose
Step 2 of 4: glucose-6-phosphate isomerase (EC 5.3.1.9). Genes: pgi (MTBBW1_2130052, A0A1W1HCE3)
  alpha-D-glucose 6-phosphate = beta-D-fructose 6-phosphate [RHEA:11816]
Step 3 of 4: diphosphate--fructose-6-phosphate 1-phosphotransferase (EC 2.7.1.90). Genes: pfp (MTBBW1_10068, A0A1W1H4L0)
  beta-D-fructose 6-phosphate + diphosphate = beta-D-fructose 1,6-bisphosphate + phosphate + H(+) [RHEA:13613]
Step 3 of 4: 6-phosphofructokinase (EC 2.7.1.11); diphosphate--fructose-6-phosphate 1-phosphotransferase (EC 2.7.1.90). Genes: PFK (MTBBW1_2280043, A0A1W1HDC5)
  beta-D-fructose 6-phosphate + ATP = beta-D-fructose 1,6-bisphosphate + ADP + H(+) [RHEA:16109]
  beta-D-fructose 6-phosphate + diphosphate = beta-D-fructose 1,6-bisphosphate + phosphate + H(+) [RHEA:13613]

Sub-pathway: D-glyceraldehyde 3-phosphate from glycerone phosphate
Step 1 of 1: triose-phosphate isomerase (EC 5.3.1.1). Genes: tpiA (MTBBW1_10082, A0A1W1H4K9)
  D-glyceraldehyde 3-phosphate = dihydroxyacetone phosphate [RHEA:18585]

Sub-pathway: pyruvate from D-glyceraldehyde 3-phosphate
Step 2 of 5: phosphoglycerate kinase (EC 2.7.2.3). Genes: pgk (MTBBW1_1130001, A0A1W1H5P7)
  (2R)-3-phosphoglycerate + ATP = (2R)-3-phospho-glyceroyl phosphate + ADP [RHEA:14801]
Step 3 of 5: phosphoglycerate mutase (2,3-diphosphoglycerate-dependent) (EC 5.4.2.11); phosphoglycerate mutase (2,3-diphosphoglycerate-independent) (EC 5.4.2.12). Genes: MTBBW1_1670095 (A0A1W1H9G1), MTBBW1_1670094 (A0A1W1H9N6)
  (2R)-2-phosphoglycerate = (2R)-3-phosphoglycerate [RHEA:15901]
Step 4 of 5: phosphopyruvate hydratase (EC 4.2.1.11). Genes: eno (MTBBW1_980014, A0A1W1HLG3)
  (2R)-2-phosphoglycerate = phosphoenolpyruvate + H2O [RHEA:10164]
Step 5 of 5: pyruvate kinase (EC 2.7.1.40). Genes: pyk (MTBBW1_90033, A0A1W1HKW2)
  pyruvate + ATP = phosphoenolpyruvate + ADP + H(+) [RHEA:18157]
